# Ubiquinone and other terpenoid-quinone biosynthesis - Bacillus caldolyticus
KEGG pathway bcal00130
Organism: Bacillus caldolyticus (Prokaryotes > Bacteria > Bacilli > Geobacillus)
Projected from a reference pathway through KEGG orthologs, so not all of it need apply to this organism.
Class: Metabolism > Metabolism of cofactors and vitamins

Ubiquinone (UQ), also called coenzyme Q, and plastoquinone (PQ) are electron carriers in oxidative phosphorylation and photosynthesis, respectively. The quinoid nucleus of ubiquinone is derived from the shikimate pathway; 4-hydroxybenzoate is directly formed from chorismate in bacteria, while it can be formed from either chorismate or tyrosine in yeast. The following biosynthesis of terpenoid moiety involves reactions of prenylation, decarboxylation, and three hydroxylations alternating with three methylations. The order of these reactions are somewhat different between bacteria and yeast. Phylloquinone (vitamin K1), menaquinone (vitamin K2), and tocopherol (vitamin E) are fat-soluble vitamins. Phylloquinone is a compound present in all photosynthetic plants serving as a cofactor for photosystem I-mediated electron transport. Menaquinone is an obligatory component of the electron-transfer pathway in bacteria.

Menaquinone biosynthesis, chorismate (+ polyprenyl-PP) => menaquinol (module M00116, complete in this genome)
(1) Chorismate <=> Isochorismate (R01717, EC 5.4.4.2). Catalysed by menaquinone-specific isochorismate synthase: CWI35_13850.
(2) Isochorismate => 2-Succinyl-5-enolpyruvyl-6-hydroxy-3-cyclohexene-1-carboxylate. Isochorismate + 2-Oxoglutarate <=> 2-Succinyl-5-enolpyruvyl-6-hydroxy-3-cyclohexene-1-carboxylate + CO2 (R08165, EC 2.2.1.9). Catalysed by 2-succinyl-5-enolpyruvyl-6-hydroxy-3-cyclohexene-1-carboxylate synthase: CWI35_13855.
(3) 2-Succinyl-5-enolpyruvyl-6-hydroxy-3-cyclohexene-1-carboxylate => (1R,6R)-6-Hydroxy-2-succinylcyclohexa-2,4-diene-1-carboxylate. 2-Succinyl-5-enolpyruvyl-6-hydroxy-3-cyclohexene-1-carboxylate <=> (1R,6R)-6-Hydroxy-2-succinylcyclohexa-2,4-diene-1-carboxylate + Pyruvate (R08166, EC 4.2.99.20). Catalysed by 2-succinyl-6-hydroxy-2,4-cyclohexadiene-1-carboxylate synthase: menH (CWI35_13860).
(4) (1R,6R)-6-Hydroxy-2-succinylcyclohexa-2,4-diene-1-carboxylate => 2-Succinylbenzoate. 2-Succinylbenzoate + H2O <=> (1R,6R)-6-Hydroxy-2-succinylcyclohexa-2,4-diene-1-carboxylate (R04031, EC 4.2.1.113). Catalysed by o-succinylbenzoate synthase: menC (CWI35_05550).
(5) 2-Succinylbenzoate => 2-Succinylbenzoyl-CoA. ATP + 2-Succinylbenzoate + CoA <=> AMP + Diphosphate + 2-Succinylbenzoyl-CoA (R04030, EC 6.2.1.26). Catalysed by o-succinylbenzoate---CoA ligase: menE (CWI35_13870).
(6) 2-Succinylbenzoyl-CoA <=> 1,4-Dihydroxy-2-naphthoyl-CoA. 2-Succinylbenzoyl-CoA <=> 1,4-Dihydroxy-2-naphthoyl-CoA + H2O (R07263, EC 4.1.3.36). Catalysed by naphthoate synthase: CWI35_13865.
(7) 1,4-Dihydroxy-2-naphthoyl-CoA => 1,4-Dihydroxy-2-naphthoate. 1,4-Dihydroxy-2-naphthoyl-CoA + H2O <=> 1,4-Dihydroxy-2-naphthoate + CoA (R07262, EC 3.1.2.28). Catalysed by 1,4-dihydroxy-2-naphthoyl-CoA hydrolase: CWI35_02315.
(8) 1,4-Dihydroxy-2-naphthoate + all-trans-Polyprenyl diphosphate => Demethylmenaquinol. all-trans-Polyprenyl diphosphate + 1,4-Dihydroxy-2-naphthoate <=> Demethylmenaquinol + Diphosphate + CO2 (R10757, EC 2.5.1.74). Catalysed by 1,4-dihydroxy-2-naphthoate polyprenyltransferase: CWI35_13845.
(9) Demethylmenaquinol => Menaquinol. Demethylmenaquinol + S-Adenosyl-L-methionine <=> Menaquinol + S-Adenosyl-L-homocysteine (R09736, EC 2.1.1.163). Catalysed by demethylmenaquinone methyltransferase / 2-methoxy-6-polyprenyl-1,4-benzoquinol methylase: CWI35_17365.

Further reactions
- 2-Methoxy-6-all-trans-polyprenyl-1,4-benzoquinol => 5-Methoxy-2-methyl-3-(all-trans-polyprenyl)benzene-1,4-diol. S-Adenosyl-L-methionine + 2-Methoxy-6-all-trans-polyprenyl-1,4-benzoquinol <=> S-Adenosyl-L-homocysteine + 5-Methoxy-2-methyl-3-(all-trans-polyprenyl)benzene-1,4-diol (R09737, EC 2.1.1.201). Catalysed by demethylmenaquinone methyltransferase / 2-methoxy-6-polyprenyl-1,4-benzoquinol methylase: CWI35_17365.
- Phylloquinone => Phylloquinol. Phylloquinone + NADH + H+ <=> Phylloquinol + NAD+ (R03816, EC 1.6.5.2). Catalysed by NAD(P)H dehydrogenase (quinone): CWI35_08325.
- Menaquinone => Menaquinol. Menaquinone + H+ + NADH <=> Menaquinol + NAD+ (R02964, EC 1.6.5.2). Catalysed by NAD(P)H dehydrogenase (quinone): CWI35_08325.
- 2-Polyprenyl-6-methoxy-1,4-benzoquinone + S-Adenosyl-L-methionine <=> 2-Polyprenyl-3-methyl-6-methoxy-1,4-benzoquinone + S-Adenosyl-L-homocysteine (R08774). Catalysed by demethylmenaquinone methyltransferase / 2-methoxy-6-polyprenyl-1,4-benzoquinol methylase: CWI35_17365.

Compounds on the reference map, across all species
L-Tyrosine; 4-Hydroxybenzoate; p-Coumaroyl-CoA; Chorismate; Geranyl diphosphate; Geranylgeranyl diphosphate; Ubiquinol; Ubiquinone; trans-Cinnamate; Homogentisate; 4-Coumarate; Menaquinone; Isochorismate; 3-(4-Hydroxyphenyl)pyruvate; Phylloquinone; alpha-Tocopherol; gamma-Tocopherol; 2-Succinylbenzoate; 4-Hydroxybenzoyl-CoA; 2-Succinylbenzoyl-CoA; Phylloquinol; 1,4-Dihydroxy-2-naphthoate; (R)-3-(4-Hydroxyphenyl)lactate; 4-(beta-D-Glucosyloxy)benzoate; all-trans-Nonaprenyl diphosphate; Phytyl diphosphate; 2-Polyprenylphenol; (1R,6R)-6-Hydroxy-2-succinylcyclohexa-2,4-diene-1-carboxylate; Menaquinol; all-trans-Polyprenyl diphosphate; 4-Hydroxy-3-polyprenylbenzoate; Vitamin K1 epoxide; Spirodilactone; Geranylhydroquinone; 2-Phytyl-1,4-naphthoquinone; delta-Tocopherol; beta-Tocopherol; alpha-Tocotrienol; beta-Tocotrienol; gamma-Tocotrienol; delta-Tocotrienol; 1,4-Dihydroxy-2-naphthoyl-CoA; 2-Methyl-6-phytylquinol; 2,3-Dimethyl-5-phytylquinol; 2-Succinyl-5-enolpyruvyl-6-hydroxy-3-cyclohexene-1-carboxylate; Plastoquinol-9; Futalosine; Dehypoxanthine futalosine; Cyclic dehypoxanthine futalosine; 1,4-Dihydroxy-6-naphthoate; Shikonin; 2-Polyprenyl-6-hydroxyphenol; 2-Polyprenyl-6-methoxyphenol; 3,4-Dihydroxy-5-polyprenylbenzoate; 3-Methoxy-4-hydroxy-5-polyprenylbenzoate; 2-Polyprenyl-3-methyl-6-methoxy-1,4-benzoquinone; 2-Polyprenyl-3-methyl-5-hydroxy-6-methoxy-1,4-benzoquinone; 2-Methyl-6-solanyl-1,4-benzoquinol; Geranyl-hydroxybenzoate; 3''-Hydroxy-geranylhydroquinone; Deoxyshikonin; Dihydroechinofuran; Dihydroshikonofuran; Demethylmenaquinol; 2-Methoxy-6-all-trans-polyprenyl-1,4-benzoquinol; 5-Methoxy-2-methyl-3-(all-trans-polyprenyl)benzene-1,4-diol; 2,3-Epoxymenaquinone; 6-Geranylgeranyl-2-methylbenzene-1,4-diol; 6-Geranylgeranyl-2,3-dimethylbenzene-1,4-diol; 3-[(1-Carboxyvinyl)oxy]benzoate; 6-Amino-6-deoxyfutalosine; Demethylphylloquinol; 3-Demethylubiquinol; 2-Carboxy-1,4-naphthoquinone

Modules complete in this genome
- Menaquinone biosynthesis, chorismate (+ polyprenyl-PP) => menaquinol (M00116)

Related pathways
- Oxidative phosphorylation; Phenylalanine, tyrosine and tryptophan biosynthesis; Terpenoid backbone biosynthesis
